Organism: Martinezella jaguaris. Proteins placed by automatic annotation (unreviewed entries).

Sub-pathway: 3-deoxy-D-manno-octulosonate from D-ribulose 5-phosphate
Step 2 of 3: 3-deoxy-8-phosphooctulonate synthase (EC 2.5.1.55). Genes: kdsA (CCGE525_09860, A0A387FP36)
  D-arabinose 5-phosphate + phosphoenolpyruvate + H2O = 3-deoxy-alpha-D-manno-2-octulosonate-8-phosphate + phosphate [RHEA:14053]

Pathway: 3-deoxy-D-manno-octulosonate biosynthesis (carbohydrate biosynthesis) in Martinezella jaguaris.
